A KEGG organism pathway
Organism: Anaerobacillus isosaccharinicus (Prokaryotes > Bacteria > Bacilli > Anaerobacillus)
Genes are placed on KEGG's reference pathway by orthology. The organism may not use every step.

Reaction sequence 1 (genes listed for only part of it):
1) Triacylglycerol => 1,2-Diacyl-sn-glycerol. Triacylglycerol + H2O <=> 1,2-Diacyl-sn-glycerol + Fatty acid (R02250, EC 3.1.1.3). Catalysed by triacylglycerol lipase: AWH56_023610.
2) 1,2-Diacyl-sn-glycerol => 1-Acylglycerol. 1,2-Diacyl-sn-glycerol + H2O <=> 1-Acylglycerol + Fatty acid (R02687, EC 3.1.1.3). Catalysed by triacylglycerol lipase: AWH56_023610.
3) 1-Acylglycerol => Glycerol. Reaction R01351. No gene is listed for this step.

Further reactions:
- 1-Acyl-sn-glycerol 3-phosphate => Phosphatidate. Phosphatidate + CoA <=> 1-Acyl-sn-glycerol 3-phosphate + Acyl-CoA (R02241, EC 2.3.1.51). Catalysed by 1-acyl-sn-glycerol-3-phosphate acyltransferase: AWH56_010400, AWH56_022770, AWH56_024995.
- Glycerol => sn-Glycerol 3-phosphate. ATP + Glycerol <=> ADP + sn-Glycerol 3-phosphate (R00847, EC 2.7.1.30). Catalysed by glycerol kinase: glpK (AWH56_002220).
- Acyl phosphate + sn-Glycerol 3-phosphate => 1-Acyl-sn-glycerol 3-phosphate. Acyl phosphate + sn-Glycerol 3-phosphate <=> 1-Acyl-sn-glycerol 3-phosphate + Orthophosphate (R12241, EC 2.3.1.275). Catalysed by acyl phosphate:glycerol-3-phosphate acyltransferase: AWH56_005280, plsY (AWH56_022485), plsY (AWH56_024965).
- 1,2-Diacyl-sn-glycerol => Phosphatidate. ATP + 1,2-Diacyl-sn-glycerol <=> ADP + Phosphatidate (R02240, EC 2.7.1.107). Catalysed by diacylglycerol kinase (ATP): AWH56_010020, AWH56_024455.
- 1,2-Diacyl-sn-glycerol => 3-D-Glucosyl-1,2-diacylglycerol. UDP-glucose + 1,2-Diacyl-sn-glycerol <=> UDP + 3-D-Glucosyl-1,2-diacylglycerol (R02689, EC 2.4.1.315). Catalysed by processive 1,2-diacylglycerol beta-glucosyltransferase: AWH56_015965.
- 3-D-Glucosyl-1,2-diacylglycerol => Diglucosyldiacylglycerol. 3-D-Glucosyl-1,2-diacylglycerol + UDP-glucose <=> Diglucosyldiacylglycerol + UDP (R04377, EC 2.4.1.315). Catalysed by processive 1,2-diacylglycerol beta-glucosyltransferase: AWH56_015965.
- Diglucosyldiacylglycerol => Glycerophosphoglycoglycerolipid. Phosphatidylglycerol + Diglucosyldiacylglycerol <=> 1,2-Diacyl-sn-glycerol + Glycerophosphoglycoglycerolipid (R05081, EC 2.7.8.20). Catalysed by lipoteichoic acid synthase: AWH56_012500.
- alpha-Kojibiosyldiacylglycerol => Glycerophosphoglycoglycerolipid. Phosphatidylglycerol + alpha-Kojibiosyldiacylglycerol <=> 1,2-Diacyl-sn-glycerol + Glycerophosphoglycoglycerolipid (R10849, EC 2.7.8.20). Catalysed by lipoteichoic acid synthase: AWH56_012500.
- D-Glyceraldehyde <=> D-Glycerate. D-Glyceraldehyde + NAD+ + H2O <=> D-Glycerate + NADH + H+ (R01752, EC 1.2.1.3). Catalysed by aldehyde dehydrogenase (NAD+): AWH56_013160.
- D-Glycerate => 2-Phospho-D-glycerate. D-Glycerate + ATP <=> 2-Phospho-D-glycerate + ADP (R08572, EC 2.7.1.165). Catalysed by glycerate 2-kinase: AWH56_002845, AWH56_012335, AWH56_016090, AWH56_024465.
- Acyl-[acyl-carrier protein] => Acyl phosphate. Acyl-[acyl-carrier protein] + Orthophosphate <=> Acyl phosphate + Acyl-carrier protein (R12240, EC 2.3.1.274). Catalysed by phosphate acyltransferase: plsX (AWH56_017115).

Name of this pathway: Glycerolipid metabolism - Anaerobacillus isosaccharinicus
KEGG pathway aia00561
Class: Metabolism > Lipid metabolism
